FAD biosynthesis in Colobus angolensis palliatus

Class: Cofactor biosynthesis. Proteins placed by automatic annotation (unreviewed entries).

Sub-pathway: FAD from FMN
Step 1 of 1: FAD synthase (EC 2.7.7.2). Genes: ENSCANG00000038589.1 (A0A2K5JM22)
  FMN + ATP + H(+) = FAD + diphosphate [RHEA:17237]
